Pentose phosphate pathway in Pedobacter psychrodurus

Class: Carbohydrate degradation. Proteins placed by automatic annotation (unreviewed entries).

Sub-pathway: D-ribose 5-phosphate from D-ribulose 5-phosphate (non-oxidative stage)
Step 1 of 1: ribose-5-phosphate isomerase (EC 5.3.1.6). Genes: rpiA (EZ456_20495, A0A4V2MPK6)
  aldehydo-D-ribose 5-phosphate = D-ribulose 5-phosphate [RHEA:14657]

Sub-pathway: D-glyceraldehyde 3-phosphate and beta-D-fructose 6-phosphate from D-ribose 5-phosphate and D-xylulose 5-phosphate (non-oxidative stage)
Step 2 of 3: transaldolase (EC 2.2.1.2). Genes: fsa (EZ456_17250, A0A4R0PY44)
  D-sedoheptulose 7-phosphate + D-glyceraldehyde 3-phosphate = D-erythrose 4-phosphate + beta-D-fructose 6-phosphate [RHEA:17053]

Sub-pathway: D-ribulose 5-phosphate from D-glucose 6-phosphate (oxidative stage)
Step 1 of 3: glucose-6-phosphate dehydrogenase (NADP(+)) (EC 1.1.1.49); glucose-6-phosphate dehydrogenase [NAD(P)(+)] (EC 1.1.1.363). Genes: zwf (EZ456_11220, A0A4R0Q6N9)
  D-glucose 6-phosphate + NADP(+) = 6-phospho-D-glucono-1,5-lactone + NADPH + H(+) [RHEA:15841]
Step 2 of 3: 6-phosphogluconolactonase (EC 3.1.1.31). Genes: pgl (EZ456_11215, A0A4R0PZS4)
  6-phospho-D-glucono-1,5-lactone + H2O = 6-phospho-D-gluconate + H(+) [RHEA:12556]
Step 3 of 3: phosphogluconate dehydrogenase (NADP(+)-dependent, decarboxylating) (EC 1.1.1.44). Genes: gndA (EZ456_11225, A0A4R0Q3P9)
  6-phospho-D-gluconate + NADP(+) = D-ribulose 5-phosphate + CO2 + NADPH [RHEA:10116]
